Organism: Salvia bowleyana
Source: MapMan bin assignment (PLAZA 5.0)

Genes assigned to this bin (9):
SalBow2G2777, SalBow4G1455, SalBow4G1468, SalBow4G1960, SalBow4G1992, SalBow4G2006, SalBow4G2688, SalBow4G3239, SalBow8G1442

MapMan bin: Cytoskeleton organisation > microtubular network > microtubule dynamics > microtubule (MT) plus-end-tracking > MT plus-end-tracking protein (SPR1)
Identifier: 20.1.5.1.3
Parent bin: Cytoskeleton organisation > microtubular network > microtubule dynamics > microtubule (MT) plus-end-tracking
